A KEGG organism pathway
Organism: Mycolicibacterium vaccae (Prokaryotes > Bacteria > Actinomycetota > Mycolicibacterium)
Genes are placed on KEGG's reference pathway by orthology. The organism may not use every step.

Reactions
5-Aminopentanoate <=> 5-Oxopentanoate. 5-Aminopentanoate + 2-Oxoglutarate <=> 5-Oxopentanoate + L-Glutamate (R02274, EC 2.6.1.48). Catalysed by 4-aminobutyrate aminotransferase / (S)-3-amino-2-methylpropionate transaminase / 5-aminovalerate transaminase: MYVA_2485, gabT (MYVA_1692).
5-Oxopentanoate <=> Glutarate. 5-Oxopentanoate + NAD+ + H2O <=> Glutarate + NADH + H+ (R02401, EC 1.2.1.20). Catalysed by succinate-semialdehyde dehydrogenase / glutarate-semialdehyde dehydrogenase: gabD (MYVA_1605), MYVA_1679, MYVA_4202, gabD1 (MYVA_5913), MYVA_4711.
Glutaryl-CoA => Crotonoyl-CoA. Glutaryl-CoA + Electron-transferring flavoprotein <=> Crotonoyl-CoA + Reduced electron-transferring flavoprotein + CO2 (R02488, EC 1.3.8.6). Catalysed by glutaryl-CoA dehydrogenase: gcdH (MYVA_2368), MYVA_1691, MYVA_4499.
Crotonoyl-CoA => (S)-3-Hydroxybutanoyl-CoA. (S)-3-Hydroxybutanoyl-CoA <=> Crotonoyl-CoA + H2O (R03026, EC 4.2.1.17). Catalysed by enoyl-CoA hydratase: MYVA_4511, MYVA_3881, echA12 (MYVA_2638), echA17 (MYVA_1977); 3-hydroxyacyl-CoA dehydrogenase / enoyl-CoA hydratase / 3-hydroxybutyryl-CoA epimerase: MYVA_4894, MYVA_4984.
(S)-3-Hydroxybutanoyl-CoA <=> Acetoacetyl-CoA. (S)-3-Hydroxybutanoyl-CoA + NAD+ <=> Acetoacetyl-CoA + NADH + H+ (R01975, EC 1.1.1.35). Catalysed by 3-hydroxyacyl-CoA dehydrogenase / enoyl-CoA hydratase / 3-hydroxybutyryl-CoA epimerase: MYVA_4894, MYVA_4984.
Acetoacetyl-CoA => Acetyl-CoA. 2 Acetyl-CoA <=> CoA + Acetoacetyl-CoA (R00238, EC 2.3.1.9). Catalysed by acetyl-CoA C-acetyltransferase: MYVA_0265, MYVA_3006, ltp1 (MYVA_3947), MYVA_1875, MYVA_5169, fadA6_1 (MYVA_5186), MYVA_4895, MYVA_4120, MYVA_5108, MYVA_4983, pcaF (MYVA_5341), MYVA_4505, MYVA_4758, MYVA_4697.
L-2-Aminoadipate 6-semialdehyde <=> L-2-Aminoadipate (R13037). Catalysed by L-aminoadipate-semialdehyde dehydrogenase: MYVA_1407.
Enzyme N6-(dihydrolipoyl)lysine => Enzyme N6-(lipoyl)lysine. Enzyme N6-(dihydrolipoyl)lysine + NAD+ <=> Enzyme N6-(lipoyl)lysine + NADH + H+ (R07618, EC 1.8.1.4). Catalysed by dihydrolipoyl dehydrogenase: MYVA_0630.
L-Lysine <=> (3S)-3,6-Diaminohexanoate (R00461, EC 5.4.3.2). Catalysed by lysine 2,3-aminomutase: kamA (MYVA_5154).
L-Hydroxylysine => 5-Phosphooxy-L-lysine. GTP + L-Hydroxylysine <=> GDP + 5-Phosphooxy-L-lysine (R03378, EC 2.7.1.81). Catalysed by hydroxylysine kinase: MYVA_5926.
4-Trimethylammoniobutanal => 4-Trimethylammoniobutanoate. 4-Trimethylammoniobutanal + NAD+ + H2O <=> 4-Trimethylammoniobutanoate + NADH + H+ (R03283, EC 1.2.1.3). Catalysed by aldehyde dehydrogenase (NAD+): MYVA_1905, MYVA_0102, MYVA_5039, MYVA_4771, MYVA_1655, MYVA_1795, MYVA_2144, aldA_2 (MYVA_2088), aldA1 (MYVA_3720), aldA2 (MYVA_3735), MYVA_3950, MYVA_0249, MYVA_0314.

This pathway is Lysine degradation - Mycolicibacterium vaccae.
KEGG pathway mvq00310
Class: Metabolism > Amino acid metabolism
